One subsystem of EMBL GEMs Deinococcus gobiensis I 0, a genome-scale metabolic model of Deinococcus gobiensis I 0: 9 reactions and 8 genes.
The model file names no subsystems; reactions are grouped by the subsystem or pathway that their identifiers have in BiGG, VMH, KEGG or MetaCyc, so a group may be only a fragment of its pathway.

reaction | equation | compartment | EC | gene rule | PMID
Arginase | L-Arginine + H2O => Urea + L Ornithine | cytosol | 3.5.3.1 | WP_043801039.1 | -
Ornithine carbamoyltransferase | Carbamoyl phosphate + L Ornithine <=> L-Citrulline + H+ + Phosphate | cytosol | 2.1.3.3 | WP_085961022.1 | -
Ornithine transacetylase | N2-Acetyl-L-ornithine + L-Glutamate <=> N-Acetyl-L-glutamate + L Ornithine | cytosol | 2.3.1.35 | WP_083847239.1 | -
D alanyl aminopeptidase | D-Alanyl-D-alanine + H2O => 2 D-Alanine | extracellular space | 3.4.13.22 | WP_014685496.1 | -
Imidazole glycerol 3 phosphate synthase | L-Glutamine + 5-[(5-phospho-1-deoxyribulos-1-ylamino)methylideneamino]-1-(5-phosphoribosyl)imidazole-4-carboxamide => 5-Amino-1-(5-Phospho-D-ribosyl)imidazole-4-carboxamide + D-erythro-1-(Imidazol-4-yl)glycerol 3-phosphate + L-Glutamate + 2 H+ | cytosol | 2.4.2.-, 4.1.3.-, 4.3.2. | WP_085961041.1 | -
Histidinol phosphate transaminase | L-Glutamate + 3-(Imidazol-4-yl)-2-oxopropyl phosphate => 2-Oxoglutarate + H+ + L-Histidinol phosphate | cytosol | 2.6.1.9 | WP_014685453.1 | -
Methylmalonate semialdehyde dehydrogenase  acylating | Coenzyme A + Nicotinamide adenine dinucleotide + S Methylmalonate semialdehyde => CO2 + Nicotinamide adenine dinucleotide - reduced + Propanoyl-CoA | cytosol | - | - | -
Phosphoribosyl AMP cyclohydrolase | H+ + H2O + 1-(5-Phosphoribosyl)-AMP => 1-(5-Phosphoribosyl)-5-[(5-phosphoribosylamino)methylideneamino]imidazole-4-carboxamide | cytosol | 3.5.4.19 | WP_043801236.1 | -
Tryptophanase  L cysteine | L-Cysteine + H2O => H+ + Hydrogen sulfide + Ammonium + Pyruvate | cytosol | 4.4.1.1, 4.4.1.28, 4.4.1.8 | WP_014685044.1 | -

Genes: WP_043801039.1, WP_014685496.1, WP_014685453.1, WP_085961041.1, WP_085961022.1, WP_083847239.1, WP_043801236.1, WP_014685044.1

Subsystem: Amino acids and related molecules